Organism: Citrus sinensis
Source: SweetorangeCyc enzyme list, placed on PMN pathways by enzyme name (computationally predicted pathway/genome database)

Reaction steps:
1. prenyl diphosphate + an adenosine37 in tRNA => N6-(3-methylbut-2-en-1-yl)-adenosine37 in tRNA + diphosphate (EC 2.5.1.75)
   enzyme: tRNA dimethylallyltransferase, encoded by ORANGE1.1G012837M.G, ORANGE1.1G039019M.G, ORANGE1.1G048453M.G
2. N6-(3-methylbut-2-en-1-yl)-adenosine37 in tRNA + dioxygen + a reduced two electron carrier => cis-hydroxy-prenyl-tRNA + H2O + an oxidized electron carrier
   no enzyme is linked to this step in the database
3. cis-hydroxy-prenyl-tRNA => cis-zeatin riboside monophosphate
   no enzyme is linked to this step in the database
4. cis-zeatin riboside monophosphate + H2O => cis-zeatin riboside + phosphate
   no enzyme is linked to this step in the database
5. cis-zeatin riboside + H2O => D-ribofuranose + cis-zeatin
   no enzyme is linked to this step in the database

Genes (3): ORANGE1.1G012837M.G, ORANGE1.1G039019M.G, ORANGE1.1G048453M.G

The pathway described above is: cis-zeatin biosynthesis

Identifier: PWY-2781
Synonyms: cis-cytokinins biosynthesis; tRNA-dependent cytokinin biosynthesis
Pathway class: Cytokinin Biosynthesis
Linked pathways: cis-zeatin -> cytokinin-O-glucosides biosynthesis; prenyl diphosphate -> mevalonate pathway I
Evidence in the reference record: experimental
References: PMID 14726522, 11999372

Summary (from the reference record of this pathway):
General Information: cytokinins have profound physiological roles in plants, e.g. promotion of cell division, release of lateral buds from apical dominance, and delay of senescence. The biological activity of cytokinins have long been studied. However, the uncertainty persists as to how different classes of cytokinins play different roles in plant development. The main form of cytokinin in plant cytoplasmic prenylated-tRNAs is cis-zeatin. Although cis-zeatins can sometimes be found in plants in the tRNA-free form [PMID 12228609], and even be the predominant form of cytokinins in the species Cicer arietinum [PMID 9701607], the physiological relevance of cis-hydroxylated cytokinins remains unclear. Indeed, in plants, it has been shown that cis-cytokinins have only low activity. The most biologically-relevant cytokinins have a trans-hydroxylated N6 side-chain. With the uncovered existence of a zeatin cis-trans isomerase [PMID 12231873] came the postulate that cis-type cytokinins could contribute to the synthesis of trans-type cytokinins. This possibility is however thought to be improbable [PMID 14726522]. In Arabidopsis thaliana the trans-type cytokinins are synthesized in plastids from DMAPP precursors originating from the plastidic methylerythritol (MEP) pathway (see trans-zeatin biosynthesis), conversely the cis-type cytokinins are synthesized through prenylation of tRNA molecules in the cytosol using DMAPP precursors originating from the cytosolic mevalonate (MVA) pathway. Key Notes on the Enzymes: so far only one enzyme has been characterized for the tRNA-dependent cytokinin biosynthesis in Arabidopsis. The tRNA isopentenyltransferase activity of the enzyme encoded by IPT2 was demonstrated by heterologous expression of the gene in yeast [PMID 11999372]. To date no enzyme able to catalyze the stereo-specific hydroxylation of the isoprene side chain has been found and it is not known whether this hydroxylation step occurs after pentenylation of the tRNA adenine using DMAPP as a substrate or whether an hydroxylated analogue of DMAPP could give cis-zeatin-tRNA directly [PMID 11999372].
